# One carbon pool by folate - Empedobacter stercoris
KEGG pathway este00670
Organism: Empedobacter stercoris (Prokaryotes > Bacteria > Bacteroidota > Empedobacter)
Derived from the reference map by orthology, which does not show that the pathway is active here.
Class: Metabolism > Metabolism of cofactors and vitamins

## Methionine degradation (module M00035, complete in this genome)
Step 1: L-Methionine => S-Adenosyl-L-methionine. Orthophosphate + Diphosphate + S-Adenosyl-L-methionine <=> ATP + L-Methionine + H2O (R00177, EC 2.5.1.6). Catalysed by S-adenosylmethionine synthetase: HNV03_04120.
Step 2: S-Adenosyl-L-methionine => S-Adenosyl-L-homocysteine. S-Adenosyl-L-methionine + DNA cytosine <=> S-Adenosyl-L-homocysteine + 5-Methylcytosine in DNA (R04858, EC 2.1.1.37). Catalysed by DNA (cytosine-5)-methyltransferase 1: dcm (HNV03_03790).
Step 3: S-Adenosyl-L-homocysteine => L-Homocysteine. S-Adenosyl-L-homocysteine + H2O <=> Adenosine + L-Homocysteine (R00192, EC 3.13.2.1). Catalysed by adenosylhomocysteinase: HNV03_13405.
Step 4: L-Serine + L-Homocysteine => L-Cystathionine. L-Serine + L-Homocysteine <=> L-Cystathionine + H2O (R01290, EC 4.2.1.22). Catalysed by cystathionine beta-synthase: HNV03_01710, HNV03_07745.

## C1-unit interconversion, prokaryotes (module M00140, partly present)
Step 1: Tetrahydrofolate <=> 5,10-Methylenetetrahydrofolate. 5,10-Methylenetetrahydrofolate + Glycine + H2O <=> Tetrahydrofolate + L-Serine (R00945, EC 2.1.2.1). Catalysed by glycine hydroxymethyltransferase: HNV03_09955.
Step 2: 5,10-Methylenetetrahydrofolate <=> 5,10-Methenyltetrahydrofolate. 5,10-Methylenetetrahydrofolate + NADP+ <=> 5,10-Methenyltetrahydrofolate + NADPH (R01220, EC 1.5.1.5). Catalysed by methylenetetrahydrofolate dehydrogenase (NADP+) / methenyltetrahydrofolate cyclohydrolase: HNV03_11200.
Step 3: 5,10-Methenyltetrahydrofolate <=> 10-Formyltetrahydrofolate. 5,10-Methenyltetrahydrofolate + H2O <=> 10-Formyltetrahydrofolate + H+ (R01655, EC 3.5.4.9). Catalysed by methylenetetrahydrofolate dehydrogenase (NADP+) / methenyltetrahydrofolate cyclohydrolase: HNV03_11200.
Step 4: 10-Formyltetrahydrofolate <=> Tetrahydrofolate. Reaction R00943. No gene is listed for this step.

## Further reactions
  5-Methyltetrahydrofolate <=> Tetrahydrofolate. 5-Methyltetrahydrofolate + L-Homocysteine <=> Tetrahydrofolate + L-Methionine (R00946, EC 2.1.1.13). Catalysed by 5-methyltetrahydrofolate--homocysteine methyltransferase: HNV03_05905, metH (HNV03_05910).
  Tetrahydrofolate <=> 5,10-Methylenetetrahydrofolate. [Protein]-S8-aminomethyldihydrolipoyllysine + Tetrahydrofolate <=> Dihydrolipoylprotein + 5,10-Methylenetetrahydrofolate + Ammonia (R04125, EC 2.1.2.10). Catalysed by glycine cleavage system T protein (aminomethyltransferase): gcvT (HNV03_08565).
  5,10-Methylenetetrahydrofolate <=> Dihydrofolate. dUMP + 5,10-Methylenetetrahydrofolate <=> Dihydrofolate + dTMP (R02101, EC 2.1.1.45). Catalysed by thymidylate synthase: HNV03_09640.
  Dihydrofolate <=> Tetrahydrofolate. Tetrahydrofolate + NAD+ <=> Dihydrofolate + NADH + H+ (R00936, EC 1.5.1.3). Catalysed by dihydrofolate reductase: HNV03_09650.
  Dihydrofolate <=> Tetrahydrofolate. Tetrahydrofolate + NADP+ <=> Dihydrofolate + NADPH + H+ (R00939, EC 1.5.1.3). Catalysed by dihydrofolate reductase: HNV03_09650.
  5,10-Methylenetetrahydrofolate => 5-Methyltetrahydrofolate. 5-Methyltetrahydrofolate + NAD+ <=> 5,10-Methylenetetrahydrofolate + NADH + H+ (R07168, EC 1.5.1.54). Catalysed by methylenetetrahydrofolate reductase (NADH): metF (HNV03_05915).
  5,10-Methenyltetrahydrofolate => Folinic acid. Folinic acid <=> 5,10-Methenyltetrahydrofolate + H2O (R02300, EC 2.1.2.10). Catalysed by glycine cleavage system T protein (aminomethyltransferase): gcvT.
  Folinic acid => 5,10-Methenyltetrahydrofolate. ATP + Folinic acid + H+ <=> ADP + Orthophosphate + 5,10-Methenyltetrahydrofolate (R02301, EC 6.3.3.2). Catalysed by 5-formyltetrahydrofolate cyclo-ligase: HNV03_11240.
  5,10-Methenyltetrahydrofolate => Tetrahydrofolate. 5'-Phosphoribosylglycinamide + 5,10-Methenyltetrahydrofolate + H2O <=> 5'-Phosphoribosyl-N-formylglycinamide + Tetrahydrofolate (R04326, EC 2.1.2.2). Catalysed by phosphoribosylglycinamide formyltransferase 1: purN (HNV03_02760), HNV03_04000.
  10-Formyltetrahydrofolate <=> Tetrahydrofolate. 10-Formyltetrahydrofolate + 5'-Phosphoribosylglycinamide <=> Tetrahydrofolate + 5'-Phosphoribosyl-N-formylglycinamide (R04325, EC 2.1.2.2). Catalysed by phosphoribosylglycinamide formyltransferase 1: purN, HNV03_04000.
  10-Formyltetrahydrofolate <=> Tetrahydrofolate. 10-Formyltetrahydrofolate + 1-(5'-Phosphoribosyl)-5-amino-4-imidazolecarboxamide <=> Tetrahydrofolate + 1-(5'-Phosphoribosyl)-5-formamido-4-imidazolecarboxamide (R04560, EC 2.1.2.3). Catalysed by phosphoribosylaminoimidazolecarboxamide formyltransferase / IMP cyclohydrolase: purH (HNV03_02765).
  Folate => Tetrahydrofolate. Tetrahydrofolate + 2 NAD+ <=> Folate + 2 NADH + 2 H+ (R00937, EC 1.5.1.3). Catalysed by dihydrofolate reductase: HNV03_09650.
  Folate => Tetrahydrofolate. Tetrahydrofolate + 2 NADP+ <=> Folate + 2 NADPH + 2 H+ (R00940, EC 1.5.1.3). Catalysed by dihydrofolate reductase: HNV03_09650.
  Folate <=> Dihydrofolate. Dihydrofolate + NAD+ <=> Folate + NADH + H+ (R02235, EC 1.5.1.3). Catalysed by dihydrofolate reductase: HNV03_09650.
  Folate <=> Dihydrofolate. Dihydrofolate + NADP+ <=> Folate + NADPH + H+ (R02236, EC 1.5.1.3). Catalysed by dihydrofolate reductase: HNV03_09650.

## Other genes on the map
  gcvP (HNV03_01365): aminomethyl-transferring glycine dehydrogenase [K00281; EC 1.4.4.2]
  lpdA (HNV03_03860): dihydrolipoyl dehydrogenase [K00382; EC 1.8.1.4]
  lpdA (HNV03_04460): dihydrolipoyl dehydrogenase [K00382; EC 1.8.1.4]
  gcvH (HNV03_10210): glycine cleavage system protein GcvH [K02437]

## Modules complete in this genome
  Methionine degradation (M00035)
  Glycine cleavage system (M00621)
